Organism: Staphylococcus aureus subsp. aureus NCTC 8325. Proteins placed by automatic annotation (unreviewed entries).

Sub-pathway: D-ribose 5-phosphate from beta-D-ribopyranose
Step 2 of 2: ribokinase (EC 2.7.1.15). Genes: rbsK (SAOUHSC_00239, Q2G1A6)
  D-ribose + ATP = D-ribose 5-phosphate + ADP + H(+) [RHEA:13697]

Pathway: D-ribose degradation (carbohydrate metabolism) in Staphylococcus aureus subsp. aureus NCTC 8325.
